Organism: Arachis ipaensis

Inferred computationally, by protein orthology, from the curated rice pathway; names of forms and residue numbers follow that pathway's proteins.

Steps:

(1) trans->(E)-beta-caryophyllene+diphosphate
FAPP → PPi + (E)-beta-caryophyllene
Compartment: plastid stroma
Catalysed by: Araip.7D7PZ, carbon-oxygen lyase activity, acting on phosphates (EC 4.2.3)
Where:
  FAPP = 2-trans,6-trans-farnesyl diphosphate(3-)
  (E)-beta-caryophyllene = (-)-beta-caryophyllene

Members (1): Araip.7D7PZ

These steps make up the pathway: Oleoresin sesquiterpene volatiles biosynthesis
Plant Reactome R-AIP-1119328; GO: sesquiterpene biosynthetic process (GO:0051762)

Parent pathway: Secondary metabolism